Organism: Hansenula anomala. Proteins placed by automatic annotation (unreviewed entries).

Sub-pathway: protein N(6)-(lipoyl)lysine from octanoyl-[acyl-carrier-protein]
Step 2 of 2: lipoyl synthase (EC 2.8.1.8). Genes: WICANDRAFT_101592 (A0A1E3NYZ0)
  [[Fe-S] cluster scaffold protein carrying a second [4Fe-4S](2+) cluster] + N(6)-octanoyl-L-lysyl-[protein] + 2 oxidized [2Fe-2S]-[ferredoxin] + 2 S-adenosyl-L-methionine + 4 H(+) = [[Fe-S] cluster scaffold protein] + N(6)-[(R)-dihydrolipoyl]-L-lysyl-[protein] + 4 Fe(3+) + 2 hydrogen sulfide + 2 5'-deoxyadenosine + 2 L-methionine + 2 reduced [2Fe-2S]-[ferredoxin] [RHEA:16585]

Not placed at a step:
Other members. Genes: WICANDRAFT_77340 (A0A1E3P6S6)

Pathway: protein lipoylation via endogenous pathway (protein modification) in Hansenula anomala.
